Organism: Qipengyuania flava. Proteins placed by automatic annotation (unreviewed entries).

Member: molybdopterin synthase (EC 2.8.1.12). Genes: EKJ_12760 (A0A3T1CHG5)
  2 [molybdopterin-synthase sulfur-carrier protein]-C-terminal-Gly-aminoethanethioate + cyclic pyranopterin phosphate + H2O = molybdopterin + 2 [molybdopterin-synthase sulfur-carrier protein]-C-terminal Gly-Gly + 2 H(+) [RHEA:26333]
Member: molybdopterin molybdotransferase (EC 2.10.1.1). Genes: EKJ_14680 (A0A3T1CI19)
  adenylyl-molybdopterin + molybdate = Mo-molybdopterin + AMP + H(+) [RHEA:35047]
Member: GTP 3',8-cyclase (EC 4.1.99.22). Genes: moaA (EKJ_08330, A0A3T1CG66)
  GTP + AH2 + S-adenosyl-L-methionine = (8S)-3',8-cyclo-7,8-dihydroguanosine 5'-triphosphate + 5'-deoxyadenosine + L-methionine + A + H(+) [RHEA:49576]
Member: cyclic pyranopterin monophosphate synthase (EC 4.6.1.17). Genes: moaC (EKJ_14670, A0A3T1CI46)
  (8S)-3',8-cyclo-7,8-dihydroguanosine 5'-triphosphate = cyclic pyranopterin phosphate + diphosphate [RHEA:49580]
Other members. Genes: EKJ_18730 (A0A3T1CJ62)

Pathway: molybdopterin biosynthesis (cofactor biosynthesis) in Qipengyuania flava.
